A KEGG organism pathway
Organism: Phaeobacter inhibens DSM 17395 (Prokaryotes > Bacteria > Alphaproteobacteria > Phaeobacter)
Projected from a reference pathway through KEGG orthologs, so not all of it need apply to this organism.

[Reaction sequence 1]
1. Uroporphyrinogen III => Precorrin 2. 2 S-Adenosyl-L-methionine + Uroporphyrinogen III <=> 2 S-Adenosyl-L-homocysteine + Precorrin 2 (R03194, EC 2.1.1.107). Catalysed by uroporphyrin-III C-methyltransferase: cobA1 (PGA1_c08070), cobA2 (PGA1_c20740).
2. Precorrin 2 => Precorrin 3A. S-Adenosyl-L-methionine + Precorrin 2 <=> S-Adenosyl-L-homocysteine + Precorrin 3A + H+ (R03948, EC 2.1.1.130). Catalysed by precorrin-2/cobalt-factor-2 C20-methyltransferase: cobI (PGA1_c08140).
3. Precorrin 3A => Precorrin 3B. Precorrin 3A + Oxygen + NADH + H+ <=> Precorrin 3B + NAD+ + H2O (R05217, EC 1.14.13.83). Catalysed by precorrin-3B synthase: PGA1_c08160.
4. Precorrin 3B => Precorrin 4. S-Adenosyl-L-methionine + Precorrin 3B <=> S-Adenosyl-L-homocysteine + Precorrin 4 (R05180, EC 2.1.1.131). Catalysed by precorrin-3B C17-methyltransferase / cobalt-factor III methyltransferase: cobJ (PGA1_c08130).
5. Precorrin 4 => Precorrin 5. S-Adenosyl-L-methionine + Precorrin 4 <=> S-Adenosyl-L-homocysteine + Precorrin 5 (R05181, EC 2.1.1.133). Catalysed by precorrin-4/cobalt-precorrin-4 C11-methyltransferase: cobM (PGA1_c08090).
6. Precorrin 5 => Precorrin 6X. Precorrin 6X + Acetate + S-Adenosyl-L-homocysteine <=> Precorrin 5 + S-Adenosyl-L-methionine + H2O (R05219, EC 2.1.1.152). Catalysed by precorrin-6A synthase: PGA1_c08050.
7. Precorrin 6X => Precorrin 6Y. Precorrin 6Y + NADP+ <=> Precorrin 6X + NADPH + H+ (R05150, EC 1.3.1.54). Catalysed by precorrin-6A/cobalt-precorrin-6A reductase: cobK (PGA1_c08120).
8. Precorrin 6Y => Precorrin 8X. 2 S-Adenosyl-L-methionine + Precorrin 6Y <=> 2 S-Adenosyl-L-homocysteine + Precorrin 8X + CO2 (R05149, EC 2.1.1.132). Catalysed by precorrin-6B C5,15-methyltransferase / cobalt-precorrin-6B C5,C15-methyltransferase: cobL (PGA1_c08110).
9. Precorrin 8X <=> Hydrogenobyrinate (R05177, EC 5.4.99.61). Catalysed by precorrin-8X/cobalt-precorrin-8 methylmutase: cobH (PGA1_c08150).
10. Hydrogenobyrinate => Hydrogenobyrinate a,c diamide. Hydrogenobyrinate + 2 L-Glutamine + 2 ATP + 2 H2O <=> Hydrogenobyrinate a,c diamide + 2 Orthophosphate + 2 L-Glutamate + 2 ADP (R05224, EC 6.3.5.9). Catalysed by cobyrinic acid a,c-diamide synthase: cobB (PGA1_c08080).
11. Hydrogenobyrinate a,c diamide => Cob(II)yrinate a,c diamide. Hydrogenobyrinate a,c diamide + Cobalt ion + ATP + H2O <=> Cob(II)yrinate a,c diamide + Orthophosphate + ADP + H+ (R05227, EC 6.6.1.2). Catalysed by cobaltochelatase CobN: cobN (PGA1_c08170); cobaltochelatase CobS: cobS (PGA1_c09780); cobaltochelatase CobT: cobT2 (PGA1_c09770).

[Reaction sequence 2]
1. Cob(II)yrinate a,c diamide => Adenosyl cobyrinate a,c diamide. 2 ATP + 2 Cob(II)yrinate a,c diamide + [Reduced NADPH---hemoprotein reductase] <=> 2 Triphosphate + 2 Adenosyl cobyrinate a,c diamide + [Oxidized NADPH---hemoprotein reductase] (R12184, EC 2.5.1.17). Catalysed by cob(I)alamin adenosyltransferase: PGA1_c01260; cob(I)alamin adenosyltransferase: cobO (PGA1_c08200).
2. Adenosyl cobyrinate a,c diamide => Adenosyl cobyrinate hexaamide. Adenosyl cobyrinate a,c diamide + 4 L-Glutamine + 4 ATP + 4 H2O <=> Adenosyl cobyrinate hexaamide + 4 L-Glutamate + 4 Orthophosphate + 4 ADP (R05225, EC 6.3.5.10). Catalysed by adenosylcobyric acid synthase: cobQ (PGA1_c24000).
3. Adenosyl cobyrinate hexaamide => Adenosyl cobinamide. ATP + Adenosyl cobyrinate hexaamide + (R)-1-Aminopropan-2-ol <=> ADP + Orthophosphate + Adenosyl cobinamide (R07302, EC 6.3.1.10). Catalysed by cobalamin biosynthesis protein CobC: cobC (PGA1_c00830); adenosylcobinamide-phosphate synthase: cobD (PGA1_c00820).
4. Adenosyl cobinamide => Adenosyl cobinamide phosphate. Adenosyl cobinamide + ATP <=> Adenosyl cobinamide phosphate + ADP (R05221, EC 2.7.1.156). Catalysed by adenosylcobinamide kinase / adenosylcobinamide-phosphate guanylyltransferase: cobP (PGA1_c26670). Alternatively: Adenosyl cobinamide + GTP <=> Adenosyl cobinamide phosphate + GDP (R06558, EC 2.7.1.156). Catalysed by adenosylcobinamide kinase / adenosylcobinamide-phosphate guanylyltransferase: cobP.
* Alternative to steps 3-4: Adenosyl cobyrinate hexaamide => Adenosyl cobinamide phosphate. Adenosyl cobyrinate hexaamide + D-1-Aminopropan-2-ol O-phosphate + ATP <=> Adenosyl cobinamide phosphate + ADP + Orthophosphate (R06529, EC 6.3.1.10). Catalysed by cobalamin biosynthesis protein CobC: cobC; adenosylcobinamide-phosphate synthase: cobD.
5. Adenosyl cobinamide phosphate => Adenosine-GDP-cobinamide. Adenosyl cobinamide phosphate + GTP <=> Adenosine-GDP-cobinamide + Diphosphate (R05222, EC 2.7.7.62). Catalysed by adenosylcobinamide kinase / adenosylcobinamide-phosphate guanylyltransferase: cobP.
6. New starting compound: Dimethylbenzimidazole => N1-(5-Phospho-alpha-D-ribosyl)-5,6-dimethylbenzimidazole. Nicotinate D-ribonucleotide + Dimethylbenzimidazole <=> Nicotinate + N1-(5-Phospho-alpha-D-ribosyl)-5,6-dimethylbenzimidazole + H+ (R04148, EC 2.4.2.21). Catalysed by nicotinate-nucleotide--dimethylbenzimidazole phosphoribosyltransferase: cobT1 (PGA1_c07570).
7. N1-(5-Phospho-alpha-D-ribosyl)-5,6-dimethylbenzimidazole => alpha-Ribazole. N1-(5-Phospho-alpha-D-ribosyl)-5,6-dimethylbenzimidazole + H2O <=> alpha-Ribazole + Orthophosphate (R04594, EC 3.1.3.73). Catalysed by alpha-ribazole phosphatase: PGA1_c26680.
8. Adenosine-GDP-cobinamide + alpha-Ribazole => Cobamide coenzyme. Cobamide coenzyme + GMP <=> Adenosine-GDP-cobinamide + alpha-Ribazole (R05223, EC 2.7.8.26). Catalysed by adenosylcobinamide-GDP ribazoletransferase: PGA1_c07560.

[Reaction sequence 3 (genes listed for only part of it)]
1. Uroporphyrinogen III => Precorrin 2. Reaction R03194 (cobA1, cobA2), as in step 1 of reaction sequence 1.
2. Precorrin 2 => Sirohydrochlorin. Reaction R03947. No gene is listed for this step.
3. Sirohydrochlorin => Cobalt-sirohydrochlorin. Reaction R05807. No gene is listed for this step.
4. Cobalt-sirohydrochlorin => Cobalt-factor III. Cobalt-sirohydrochlorin + S-Adenosyl-L-methionine <=> Cobalt-factor III + S-Adenosyl-L-homocysteine (R05808, EC 2.1.1.151). Catalysed by precorrin-2/cobalt-factor-2 C20-methyltransferase: cobI.
5. Cobalt-factor III => Cobalt-precorrin 4. S-Adenosyl-L-methionine + Cobalt-factor III + Reduced acceptor <=> S-Adenosyl-L-homocysteine + Cobalt-precorrin 4 + Acceptor (R11580, EC 2.1.1.272). Catalysed by precorrin-3B C17-methyltransferase / cobalt-factor III methyltransferase: cobJ.
6. Cobalt-precorrin 4 => Cobalt-precorrin 5A. Cobalt-precorrin 4 + S-Adenosyl-L-methionine <=> Cobalt-precorrin 5A + S-Adenosyl-L-homocysteine (R05810, EC 2.1.1.271). Catalysed by precorrin-4/cobalt-precorrin-4 C11-methyltransferase: cobM.
7. Cobalt-precorrin 5A => Cobalt-precorrin 5B. Cobalt-precorrin 5A + H2O <=> Cobalt-precorrin 5B + Acetaldehyde (R07772, EC 3.7.1.12). Catalysed by cobalt-precorrin 5A hydrolase: PGA1_c08100.
8. Cobalt-precorrin 5B => Cobalt-precorrin 6. Reaction R07773. No gene is listed for this step.
9. Cobalt-precorrin 6 => Cobalt-dihydro-precorrin 6. Cobalt-precorrin 6 + NADH + H+ <=> Cobalt-dihydro-precorrin 6 + NAD+ (R05812, EC 1.3.1.106). Catalysed by precorrin-6A/cobalt-precorrin-6A reductase: cobK.
10. Cobalt-dihydro-precorrin 6 => Cobalt-precorrin 7. Cobalt-dihydro-precorrin 6 + S-Adenosyl-L-methionine <=> Cobalt-precorrin 7 + S-Adenosyl-L-homocysteine + CO2 (R07774, EC 2.1.1.196). Catalysed by precorrin-6B C5,15-methyltransferase / cobalt-precorrin-6B C5,C15-methyltransferase: cobL.
11. Cobalt-precorrin 7 => Cobalt-precorrin 8. Cobalt-precorrin 7 + S-Adenosyl-L-methionine <=> Cobalt-precorrin 8 + S-Adenosyl-L-homocysteine (R07775, EC 2.1.1.289). Catalysed by precorrin-6B C5,15-methyltransferase / cobalt-precorrin-6B C5,C15-methyltransferase: cobL.
12. Cobalt-precorrin 8 <=> Cobyrinate (R05814, EC 5.4.99.60). Catalysed by precorrin-8X/cobalt-precorrin-8 methylmutase: cobH.
13. Cobyrinate => Cob(II)yrinate a,c diamide. Cobyrinate + 2 L-Glutamine + 2 ATP + 2 H2O <=> Cob(II)yrinate a,c diamide + 2 L-Glutamate + 2 ADP + 2 Orthophosphate (R05815, EC 6.3.5.11). Catalysed by cobyrinic acid a,c-diamide synthase: cobB.

[Reaction sequence 4 (genes listed for only part of it)]
1. L-Glutamate => L-Glutamyl-tRNA(Glu). tRNA(Glu) + L-Glutamate + ATP <=> L-Glutamyl-tRNA(Glu) + Diphosphate + AMP (R05578, EC 6.1.1.17). Catalysed by glutamyl-tRNA synthetase: gltX1 (PGA1_c16960), gltX2 (PGA1_c26430).
2. L-Glutamyl-tRNA(Glu) => (S)-4-Amino-5-oxopentanoate. Reaction R04109. No gene is listed for this step.
3. (S)-4-Amino-5-oxopentanoate => 5-Aminolevulinate. Reaction R02272. No gene is listed for this step.
4. 5-Aminolevulinate => Porphobilinogen. 2 5-Aminolevulinate <=> Porphobilinogen + 2 H2O (R00036, EC 4.2.1.24). Catalysed by porphobilinogen synthase: hemB (PGA1_c14900).
5. Porphobilinogen => Hydroxymethylbilane. 4 Porphobilinogen + H2O <=> Hydroxymethylbilane + 4 Ammonia (R00084, EC 2.5.1.61). Catalysed by hydroxymethylbilane synthase: hemC (PGA1_c29950).
6. Hydroxymethylbilane => Uroporphyrinogen III. Hydroxymethylbilane <=> Uroporphyrinogen III + H2O (R03165, EC 4.2.1.75). Catalysed by uroporphyrinogen-III synthase: PGA1_c35500.
7. Uroporphyrinogen III => Coproporphyrinogen III. Uroporphyrinogen III <=> Coproporphyrinogen III + 4 CO2 (R03197, EC 4.1.1.37). Catalysed by uroporphyrinogen decarboxylase: hemE (PGA1_c29940).
8. Coproporphyrinogen III => Protoporphyrinogen IX. Coproporphyrinogen III + Oxygen <=> Protoporphyrinogen IX + 2 CO2 + 2 H2O (R03220, EC 1.3.3.3). Catalysed by coproporphyrinogen III oxidase: hemF (PGA1_c29970). Alternatively: Coproporphyrinogen III + 2 S-Adenosyl-L-methionine <=> Protoporphyrinogen IX + 2 CO2 + 2 L-Methionine + 2 5'-Deoxyadenosine (R06895, EC 1.3.98.3). Catalysed by oxygen-independent coproporphyrinogen III oxidase: hemN1 (PGA1_c00360).
9. Protoporphyrinogen IX => Protoporphyrin. Protoporphyrinogen IX + 3 Acceptor <=> Protoporphyrin + 3 Reduced acceptor (R12605, EC 1.3.99.-). Catalysed by protoporphyrinogen IX oxidase: PGA1_c35130.
10. Protoporphyrin => Heme. Protoporphyrin + Fe2+ <=> Heme + 2 H+ (R00310, EC 4.98.1.1). Catalysed by protoporphyrin/coproporphyrin ferrochelatase: hemH (PGA1_c34740).

[Further reactions]
* Coproporphyrin III => Fe-coproporphyrin III. Fe-coproporphyrin III + 2 H+ <=> Coproporphyrin III + Fe2+ (R11329, EC 4.99.1.9). Catalysed by protoporphyrin/coproporphyrin ferrochelatase: hemH.
* Glycine => 5-Aminolevulinate. Succinyl-CoA + Glycine <=> 5-Aminolevulinate + CoA + CO2 (R00830, EC 2.3.1.37). Catalysed by 5-aminolevulinate synthase: hemA (PGA1_c20350).
* Cob(I)yrinate a,c diamide => Adenosyl cobyrinate a,c diamide. Cob(I)yrinate a,c diamide + ATP <=> Adenosyl cobyrinate a,c diamide + Triphosphate (R05220, EC 2.5.1.17). Catalysed by cob(I)alamin adenosyltransferase: PGA1_c01260; cob(I)alamin adenosyltransferase: cobO.
* Uroporphyrinogen I => Coproporphyrinogen I. Uroporphyrinogen I <=> Coproporphyrinogen I + 4 CO2 (R04972, EC 4.1.1.37). Catalysed by uroporphyrinogen decarboxylase: hemE.
* Heme => Heme O. Heme + H2O + trans,trans-Farnesyl diphosphate <=> Heme O + Diphosphate (R07411, EC 2.5.1.141). Catalysed by heme o synthase: ctaB (PGA1_c06260).
* Heme O => Heme A. Heme O + H2O + 2 Acceptor <=> Heme A + 2 Reduced acceptor (R07412, EC 1.17.99.9). Catalysed by heme a synthase: ctaA (PGA1_c15110).
* Cob(I)alamin => Cobamide coenzyme. ATP + Cob(I)alamin <=> Triphosphate + Cobamide coenzyme (R01492, EC 2.5.1.17). Catalysed by cob(I)alamin adenosyltransferase: PGA1_c01260; cob(I)alamin adenosyltransferase: cobO.
* Cobinamide => Adenosyl cobinamide. ATP + Cobinamide <=> Triphosphate + Adenosyl cobinamide (R07268, EC 2.5.1.17). Catalysed by cob(I)alamin adenosyltransferase: PGA1_c01260; cob(I)alamin adenosyltransferase: cobO.

[Compounds on the reference map, across all species]
L-Glutamate; Heme; Glycine; L-Threonine; Cobamide coenzyme; 5-Aminolevulinate; Bilirubin; Biliverdin; Cytochrome c; Cob(II)alamin; Siroheme; Cob(I)alamin; Porphobilinogen; Aquacob(III)alamin; Hydroxymethylbilane; Uroporphyrinogen III; Protoporphyrinogen IX; Hemoglobin; Chlorophyllide; Protoporphyrin; Precorrin 2; Uroporphyrin III; 4,5-Dioxopentanoate; Cyanocobalamin; Protochlorophyllide; L-Glutamyl-tRNA(Glu); Transferrin[Fe(II)]2; Dimethylbenzimidazole; Transferrin[Fe(III)]2; (R)-1-Aminopropan-2-ol; Coproporphyrinogen III; Aminoimidazole ribotide; Magnesium protoporphyrin; (S)-4-Amino-5-oxopentanoate; D-1-Aminopropan-2-ol O-phosphate; Magnesium protoporphyrin monomethyl ester; N1-(5-Phospho-alpha-D-ribosyl)-5,6-dimethylbenzimidazole; Chlorophyll a; Chlorophyll b; Uroporphyrinogen I; Uroporphyrin I; Coproporphyrinogen I; Coproporphyrin I; Coproporphyrin III; Precorrin 3A; Cobyrinate; Cobinamide; alpha-Ribazole; Coenzyme F430; Sirohydrochlorin; Apoferritin; Apotransferrin; Oxyhemoglobin; Myoglobin; Cytochrome a; Catalase; Peroxidase; (3Z)-Phycocyanobilin; Bilirubin beta-diglucuronide; L-Urobilinogen; I-Urobilinogen; D-Urobilinogen; L-Urobilin; Urobilin; D-Urobilin; Pheophytin a; Bacteriopheophytin; (3Z)-Phycoerythrobilin; (3Z)-Phytochromobilin; Precorrin 6Y; Precorrin 6X; Hydrogenobyrinate; Precorrin 3B; Precorrin 4; Precorrin 8X; Precorrin 5; Hydrogenobyrinate a,c diamide; Cob(II)yrinate a,c diamide; Cob(I)yrinate a,c diamide; Adenosyl cobyrinate a,c diamide; Adenosyl cobyrinate hexaamide; Adenosyl cobinamide; Adenosyl cobinamide phosphate; Adenosine-GDP-cobinamide; Bacteriochlorophyll a; Bacteriochlorophyll b; Cobalt-sirohydrochlorin; Cobalt-precorrin 4; Cobalt-precorrin 6; Cobalt-dihydro-precorrin 6; Cobalt-precorrin 8; 15,16-Dihydrobiliverdin; 13(1)-Hydroxy-magnesium-protoporphyrin IX 13-monomethyl ester; 13(1)-Oxo-magnesium-protoporphyrin IX 13-monomethyl ester; Divinylprotochlorophyllide; Divinyl chlorophyllide a; Divinylchlorophyll a; Zn-Bacteriochlorophyll a; L-Threonine O-3-phosphate; Fe2+; Fe3+; Heme A; Heme O; Cobalt-precorrin 5A; Cobalt-precorrin 5B; Cobalt-precorrin 7; 7(1)-Hydroxychlorophyllide a; Chlorophyllide b; Cobalt-factor III; Pheophorbide a; Red chlorophyll catabolite; Pyropheophorbide a; Primary fluorescent chlorophyll catabolite; 7(1)-Hydroxychlorophyll a; 3-Vinylbacteriochlorophyllide a; 3-Hydroxyethylbacteriochlorophyllide a; 3-Hydroxyethylchlorophyllide a; Bacteriochlorophyllide a; Bacteriochlorophyllide b; 8-Ethyl-12-methyl-3-vinylbacteriochlorophyllide d; Bacteriochlorophyllide d; Bacteriochlorophyllide c; Bacteriochlorophyll d; Bacteriochlorophyll c; Ferritin; 5-Oxo-delta-bilirubin; Geranylgeranyl bacteriochlorophyllide a; Fe-coproporphyrin III; 8,12-Diethyl-3-vinylbacteriochlorophyllide d; 12-Ethyl-8-propyl-3-vinylbacteriochlorophyllide d; 12-Ethyl-8-isobutyl-3-vinylbacteriochlorophyllide d; 8-Ethyl-12-methylbacteriochlorophyllide d; 8,12-Diethylbacteriochlorophyllide d; 12-Ethyl-8-propylbacteriochlorophyllide d; 12-Ethyl-8-isobutylbacteriochlorophyllide d; Geranylgeranyl bacteriochlorophyllide b; Nickel-sirohydrochlorin; Nickel-sirohydrochlorin a,c-diamide; 15,17(3)-Seco-F430-17(3)-acid; Bacteriochlorophyllide e; Biliverdin-IX-delta; Biliverdin-IX-beta; 5-Hydroxybenzimidazole; 12,18-Didecarboxysiroheme; Dihydro-heme d1; Heme d1; 5-Methoxybenzimidazole; 5-Methoxy-6-methylbenzimidazole

Name of this pathway: Porphyrin metabolism - Phaeobacter inhibens DSM 17395
KEGG pathway pga00860
Class: Metabolism > Metabolism of cofactors and vitamins

Porphyrins are a group of chemical compounds with the backbone ring structure consisting of four linked pyrrole units. Metal complexes of porphyrins, as well as those of corrinoids with the one-carbon shorter ring structure, play important biological roles. They include iron-containing heme, magnesium-containing chlorophyll, nickel-containing coenzyme F430 and cobalt-containing cobamide (such as vitamin B12 coenzyme) as shown in this map.

[Modules complete in this genome]
* Cobalamin biosynthesis, cobyrinate a,c-diamide => cobalamin (M00122)
* Cobalamin biosynthesis, aerobic, uroporphyrinogen III => precorrin 2 => cobyrinate a,c-diamide (M00925)

[Related pathways]
* Purine metabolism; Alanine, aspartate and glutamate metabolism; Glycine, serine and threonine metabolism; Riboflavin metabolism
